Carbohydrate-active enzymes of one genome, by CAZy family (locus or protein name [GenBank protein]).
Glycoside Hydrolases (GH) in 4 proteins; GlycosylTransferases (GT) in 2 proteins; Carbohydrate-Binding Modules (CBM) in 3 proteins

GH73 (2): G_183 (183) [AEO93443.1]; G_588 (588) [AEO93833.1]
GH113 (1): G_673 [AEO93916.1]
GT72 (2): G_306 [AEO93565.1]; G_313 [AEO93572.1]
CBM50+CBM50+CBM50 (1): G_185 (185) [AEO93445.1]
CBM50 (1): G_22 (22) [AEO93293.1]
CBM50+GH73 (1): G_23 (23) [AEO93294.1]

This is Bacillus virus G.